IMP biosynthesis via salvage pathway in Arthrobacter ulcerisalmonis

Class: Purine metabolism. Proteins placed by automatic annotation (unreviewed entries).

Sub-pathway: IMP from hypoxanthine
Step 1 of 1: hypoxanthine phosphoribosyltransferase (EC 2.4.2.8). Genes: hpt (PSET11_00177, A0A3P5WAW6)
  IMP + diphosphate = hypoxanthine + 5-phospho-alpha-D-ribose 1-diphosphate [RHEA:17973]
  GMP + diphosphate = guanine + 5-phospho-alpha-D-ribose 1-diphosphate [RHEA:25424]
